L-methionine biosynthesis via de novo pathway in Pseudoalteromonas denitrificans DSM 6059

Class: Amino-acid biosynthesis. Proteins placed by automatic annotation (unreviewed entries).

Sub-pathway: L-homoserine from L-aspartate
Step 1 of 3: aspartate kinase (EC 2.7.2.4). Genes: SAMN02745724_02152 (A0A1I1KUI3)
  L-aspartate + ATP = 4-phospho-L-aspartate + ADP [RHEA:23776]
Step 1 of 3: aspartate kinase (EC 2.7.2.4); homoserine dehydrogenase (EC 1.1.1.3). Genes: SAMN02745724_01532 (A0A1I1IM79), SAMN02745724_03418 (A0A1I1PEX2)
  L-aspartate + ATP = 4-phospho-L-aspartate + ADP [RHEA:23776]
  L-homoserine + NAD(+) = L-aspartate 4-semialdehyde + NADH + H(+) [RHEA:15757]
  L-homoserine + NADP(+) = L-aspartate 4-semialdehyde + NADPH + H(+) [RHEA:15761]
Step 2 of 3: aspartate-semialdehyde dehydrogenase (EC 1.2.1.11). Genes: asd (SAMN02745724_00991, A0A1I1GQH7), asd (SAMN02745724_05011, A0A1I1U3U2)
  L-aspartate 4-semialdehyde + phosphate + NADP(+) = 4-phospho-L-aspartate + NADPH + H(+) [RHEA:24284]

Sub-pathway: L-methionine from L-homocysteine (MetE route)
Step 1 of 1: 5-methyltetrahydropteroyltriglutamate--homocysteine S-methyltransferase (EC 2.1.1.14). Genes: metE (SAMN02745724_04924, A0A1I1TQ62)
  5-methyltetrahydropteroyltri-L-glutamate + L-homocysteine = tetrahydropteroyltri-L-glutamate + L-methionine [RHEA:21196]

Sub-pathway: L-methionine from L-homocysteine (MetH route)
Step 1 of 1: methionine synthase (EC 2.1.1.13). Genes: SAMN02745724_00282 (A0A1I1EF92)
  (6S)-5-methyl-5,6,7,8-tetrahydrofolate + L-homocysteine = (6S)-5,6,7,8-tetrahydrofolate + L-methionine [RHEA:11172]

Sub-pathway: O-succinyl-L-homoserine from L-homoserine
Step 1 of 1: homoserine O-succinyltransferase (EC 2.3.1.46). Genes: metAS (SAMN02745724_00280, A0A1I1E912)
  L-homoserine + succinyl-CoA = O-succinyl-L-homoserine + CoA [RHEA:22008]
